Coenzyme metabolism > tetrapyrrole biosynthesis > siroheme biosynthesis > uroporphyrinogen III methyltransferase
Lotus japonicus, MapMan bin assignment (MapMan store resource 543)

Identifier: 7.12.3.1
Parent bin: Coenzyme metabolism > tetrapyrrole biosynthesis > siroheme biosynthesis

Genes assigned to this bin (1):
- lotjagi3g1v0125200
